CTP biosynthesis via salvage pathway in Streptococcus rubneri

Class: Pyrimidine metabolism. Proteins placed by automatic annotation (unreviewed entries).

Sub-pathway: CTP from cytidine
Step 1 of 3: uridine/cytidine kinase (EC 2.7.1.48). Genes: udk (E5S68_01555, A0A4Z1DTU7)
  cytidine + ATP = CMP + ADP + H(+) [RHEA:24674]
  uridine + ATP = UMP + ADP + H(+) [RHEA:16825]
